A KEGG organism pathway
Organism: Paucibacter sp. KCTC 42545 (Prokaryotes > Bacteria > Betaproteobacteria > Roseateles)
Derived from the reference map by orthology, which does not show that the pathway is active here.
Only part of this genome's gene assignments is listed here.

[Reactions]
L-Tyrosine => L-Tyrosyl-tRNA(Tyr). ATP + L-Tyrosine + tRNA(Tyr) <=> AMP + Diphosphate + L-Tyrosyl-tRNA(Tyr) (R02918, EC 6.1.1.1). Catalysed by tyrosyl-tRNA synthetase: AT984_15125.
L-Alanine => L-Alanyl-tRNA. ATP + L-Alanine + tRNA(Ala) <=> AMP + Diphosphate + L-Alanyl-tRNA (R03038, EC 6.1.1.7). Catalysed by alanyl-tRNA synthetase: AT984_12985.
L-Arginine => L-Arginyl-tRNA(Arg). ATP + L-Arginine + tRNA(Arg) <=> AMP + Diphosphate + L-Arginyl-tRNA(Arg) (R03646, EC 6.1.1.19). Catalysed by arginyl-tRNA synthetase: argS (AT984_17040).
L-Asparaginyl-tRNA(Asn) => L-Aspartyl-tRNA(Asn). L-Asparaginyl-tRNA(Asn) + L-Glutamate + Orthophosphate + ADP <=> L-Aspartyl-tRNA(Asn) + L-Glutamine + ATP + H2O (R04212, EC 6.3.5.6). Catalysed by aspartyl-tRNA(Asn)/glutamyl-tRNA(Gln) amidotransferase subunit A: AT984_17530, AT984_20165; aspartyl-tRNA(Asn)/glutamyl-tRNA(Gln) amidotransferase subunit B: gatB (AT984_17525); aspartyl-tRNA(Asn)/glutamyl-tRNA(Gln) amidotransferase subunit C: AT984_17535.
L-Cysteine => L-Cysteinyl-tRNA(Cys). ATP + L-Cysteine + tRNA(Cys) <=> AMP + Diphosphate + L-Cysteinyl-tRNA(Cys) (R03650, EC 6.1.1.16). Catalysed by cysteinyl-tRNA synthetase: AT984_11285.
L-Glutamine => Glutaminyl-tRNA. ATP + L-Glutamine + tRNA(Gln) <=> AMP + Diphosphate + Glutaminyl-tRNA (R03652, EC 6.1.1.18). Catalysed by glutaminyl-tRNA synthetase: AT984_04895.
Glutaminyl-tRNA => L-Glutamyl-tRNA(Gln). Glutaminyl-tRNA + L-Glutamate + Orthophosphate + ADP <=> L-Glutamyl-tRNA(Gln) + L-Glutamine + ATP + H2O (R03905, EC 6.3.5.7). Catalysed by aspartyl-tRNA(Asn)/glutamyl-tRNA(Gln) amidotransferase subunit A: AT984_17530, AT984_20165; aspartyl-tRNA(Asn)/glutamyl-tRNA(Gln) amidotransferase subunit B: gatB; aspartyl-tRNA(Asn)/glutamyl-tRNA(Gln) amidotransferase subunit C: AT984_17535.
Glycine => Glycyl-tRNA(Gly). ATP + Glycine + tRNA(Gly) <=> AMP + Diphosphate + Glycyl-tRNA(Gly) (R03654, EC 6.1.1.14). Catalysed by glycyl-tRNA synthetase alpha chain: AT984_15845; glycyl-tRNA synthetase beta chain: AT984_15840.
L-Histidine => L-Histidyl-tRNA(His). ATP + L-Histidine + tRNA(His) <=> AMP + Diphosphate + L-Histidyl-tRNA(His) (R03655, EC 6.1.1.21). Catalysed by histidyl-tRNA synthetase: AT984_12570.
L-Isoleucine => L-Isoleucyl-tRNA(Ile). ATP + L-Isoleucine + tRNA(Ile) <=> AMP + Diphosphate + L-Isoleucyl-tRNA(Ile) (R03656, EC 6.1.1.5). Catalysed by isoleucyl-tRNA synthetase: AT984_11095.
L-Leucine => L-Leucyl-tRNA. ATP + L-Leucine + tRNA(Leu) <=> AMP + Diphosphate + L-Leucyl-tRNA (R03657, EC 6.1.1.4). Catalysed by leucyl-tRNA synthetase: leuS (AT984_16650).
L-Lysine => L-Lysyl-tRNA. ATP + L-Lysine + tRNA(Lys) <=> AMP + Diphosphate + L-Lysyl-tRNA (R03658, EC 6.1.1.6). Catalysed by lysyl-tRNA synthetase, class II: AT984_02040.
L-Methionine => L-Methionyl-tRNA. ATP + L-Methionine + tRNA(Met) <=> AMP + Diphosphate + L-Methionyl-tRNA (R03659, EC 6.1.1.10). Catalysed by methionyl-tRNA synthetase: AT984_04815.
L-Methionyl-tRNA + 10-Formyltetrahydrofolate <=> Tetrahydrofolate + N-Formylmethionyl-tRNA (R03940, EC 2.1.2.9). Catalysed by methionyl-tRNA formyltransferase: AT984_00195.
L-Phenylalanine => L-Phenylalanyl-tRNA(Phe). ATP + L-Phenylalanine + tRNA(Phe) <=> AMP + Diphosphate + L-Phenylalanyl-tRNA(Phe) (R03660, EC 6.1.1.20). Catalysed by phenylalanyl-tRNA synthetase alpha chain: AT984_03355; phenylalanyl-tRNA synthetase beta chain: AT984_03360.
L-Proline => L-Prolyl-tRNA(Pro). ATP + L-Proline + tRNA(Pro) <=> AMP + Diphosphate + L-Prolyl-tRNA(Pro) (R03661, EC 6.1.1.15). Catalysed by prolyl-tRNA synthetase: AT984_14510.
L-Serine => L-Seryl-tRNA(Ser). ATP + L-Serine + tRNA(Ser) <=> AMP + Diphosphate + L-Seryl-tRNA(Ser) (R03662, EC 6.1.1.11). Catalysed by seryl-tRNA synthetase: AT984_10595.
L-Threonine => L-Threonyl-tRNA(Thr). ATP + L-Threonine + tRNA(Thr) <=> AMP + Diphosphate + L-Threonyl-tRNA(Thr) (R03663, EC 6.1.1.3). Catalysed by threonyl-tRNA synthetase: AT984_03335.
L-Tryptophan => L-Tryptophanyl-tRNA(Trp). ATP + L-Tryptophan + tRNA(Trp) <=> AMP + Diphosphate + L-Tryptophanyl-tRNA(Trp) (R03664, EC 6.1.1.2). Catalysed by tryptophanyl-tRNA synthetase: AT984_09830, AT984_17940.
L-Valine => L-Valyl-tRNA(Val). ATP + L-Valine + tRNA(Val) <=> AMP + Diphosphate + L-Valyl-tRNA(Val) (R03665, EC 6.1.1.9). Catalysed by valyl-tRNA synthetase: AT984_09570.
L-Aspartate => L-Aspartyl-tRNA(Asp). tRNA(Asp) + L-Aspartate + ATP <=> L-Aspartyl-tRNA(Asp) + Diphosphate + AMP (R05577, EC 6.1.1.12). Catalysed by aspartyl-tRNA synthetase: AT984_13490.
L-Glutamate => L-Glutamyl-tRNA(Glu). tRNA(Glu) + L-Glutamate + ATP <=> L-Glutamyl-tRNA(Glu) + Diphosphate + AMP (R05578, EC 6.1.1.17). Catalysed by glutamyl-tRNA synthetase: AT984_09025.
L-Serine => L-Seryl-tRNA(Sec). ATP + L-Serine + tRNA(Sec) <=> AMP + Diphosphate + L-Seryl-tRNA(Sec) (R08218, EC 6.1.1.11). Catalysed by seryl-tRNA synthetase: AT984_10595.
L-Seryl-tRNA(Sec) => L-Selenocysteinyl-tRNA(Sec). L-Seryl-tRNA(Sec) + Selenophosphoric acid <=> L-Selenocysteinyl-tRNA(Sec) + Orthophosphate (R08219, EC 2.9.1.1). Catalysed by L-seryl-tRNA(Ser) seleniumtransferase: AT984_12060.

[Other genes on the map]
AT984_05205: tRNA-Arg [K14219]
AT984_04025: tRNA-Ile [K14227]
AT984_04050: tRNA-Ile [K14227]
AT984_22170: tRNA-Ile [K14227]
AT984_07655: tRNA-Leu [K14228]
AT984_21765: tRNA-Trp [K14235]

This pathway is Aminoacyl-tRNA biosynthesis - Paucibacter sp. KCTC 42545.
KEGG pathway pkt00970
Class: Genetic Information Processing > Translation
